Pathway: Glycolysis / Gluconeogenesis - Acetobacter ghanensis
KEGG pathway aghn00010
Organism: Acetobacter ghanensis (Prokaryotes > Bacteria > Alphaproteobacteria > Acetobacter)
Derived from the reference map by orthology, which does not show that the pathway is active here.
Only part of this genome's gene assignments is listed here.
Class: Metabolism > Carbohydrate metabolism

## Reactions
  Phosphoenolpyruvate => Pyruvate. ATP + Pyruvate <=> ADP + Phosphoenolpyruvate (R00200, EC 2.7.1.40). Catalysed by pyruvate kinase: pykA (AGA_1114).
  Acetate => Acetyl-CoA. ATP + Acetate + CoA <=> AMP + Diphosphate + Acetyl-CoA (R00235, EC 6.2.1.1). Catalysed by acetyl-CoA synthetase: acs (AGA_1205), acsA (AGA_2575).
  Ethanol <=> Acetaldehyde. Ethanol + NAD+ <=> Acetaldehyde + NADH + H+ (R00754, EC 1.1.1.1). Catalysed by S-(hydroxymethyl)glutathione dehydrogenase / alcohol dehydrogenase: frmA (AGA_1745), adhC (AGA_1P118), adhC (AGA_1P166).
  D-Glucose 1-phosphate <=> alpha-D-Glucose 6-phosphate (R00959, EC 5.4.2.2). Catalysed by phosphoglucomutase: pgm (AGA_1874).
